A KEGG organism pathway
Organism: Vagococcus penaei (Prokaryotes > Bacteria > Bacilli > Vagococcus)
The steps and any description are KEGG's general ones. This genome's genes are matched to them by orthology.

## Reactions
  Chloroacetaldehyde => Chloroacetic acid. Chloroacetaldehyde + NAD+ + H2O <=> Chloroacetic acid + NADH + H+ (R05286, EC 1.2.1.3). Catalysed by aldehyde dehydrogenase (NAD+): BW732_11065, BW732_09025.
  Chloroacetic acid => Glycolate. Chloroacetic acid + H2O <=> Glycolate + Hydrochloric acid (R05287, EC 3.8.1.2). Catalysed by 2-haloacid dehalogenase: BW732_04345.
  trans-3-Chloro-2-propene-1-ol => trans-3-Chloroallyl aldehyde. trans-3-Chloro-2-propene-1-ol + NAD+ <=> trans-3-Chloroallyl aldehyde + NADH + H+ (R05233, EC 1.1.1.1). Catalysed by acetaldehyde dehydrogenase / alcohol dehydrogenase: BW732_11090, BW732_07190.
  trans-3-Chloroallyl aldehyde => trans-3-Chloroacrylic acid. trans-3-Chloroallyl aldehyde + H2O <=> trans-3-Chloroacrylic acid + 2 H+ (R05237, EC 1.2.1.3). Catalysed by aldehyde dehydrogenase (NAD+): BW732_11065, BW732_09025.
  cis-3-Chloro-2-propene-1-ol => cis-3-Chloroallyl aldehyde. cis-3-Chloro-2-propene-1-ol + NAD+ <=> cis-3-Chloroallyl aldehyde + NADH + H+ (R05234, EC 1.1.1.1). Catalysed by acetaldehyde dehydrogenase / alcohol dehydrogenase: BW732_11090, BW732_07190.
  cis-3-Chloroallyl aldehyde => cis-3-Chloroacrylic acid. cis-3-Chloroallyl aldehyde + H2O <=> cis-3-Chloroacrylic acid + 2 H+ (R05238, EC 1.2.1.3). Catalysed by aldehyde dehydrogenase (NAD+): BW732_11065, BW732_09025.

Name of this pathway: Chloroalkane and chloroalkene degradation - Vagococcus penaei
KEGG pathway vpi00625
Class: Metabolism > Xenobiotics biodegradation and metabolism
